L-phenylalanine degradation in Pseudoponticoccus marisrubri

Class: Amino-acid degradation. Proteins placed by automatic annotation (unreviewed entries).

Other members. Genes: AVJ23_13300 (A0A0W7WID7)
